Protein modification > lipidation > Cys-linked S-acylation > protein S-acyltransferase
Tripterygium wilfordii, MapMan bin assignment (PLAZA 5.0)

Identifier: 18.3.3.1
Parent bin: Protein modification > lipidation > Cys-linked S-acylation

Genes assigned to this bin (3):
- TWI59G0597
- TWI23G0439
- TWI34G1350
